L-proline biosynthesis I

Organism: Cajanus Cajan
Source: PigeonpeaCyc enzyme list, placed on PMN pathways by enzyme name (computationally predicted pathway/genome database)

Steps:
1. L-glutamate + ATP => γ-L-glutamyl 5-phosphate + ADP (EC 2.7.2.11; GLUTKIN-RXN)
   enzyme: glutamate 5-kinase, encoded by CAJAN_20389.1, CAJAN_42965.1, CAJAN_12430.1, CAJAN_36043.1
2. γ-L-glutamyl 5-phosphate + NADPH + H+ => L-glutamate 5-semialdehyde + phosphate + NADP+ (EC 1.2.1.41; GLUTSEMIALDEHYDROG-RXN)
   enzyme: glutamate-5-semialdehyde dehydrogenase, encoded by CAJAN_20389.1, CAJAN_42965.1, CAJAN_12430.1, CAJAN_36043.1
3. L-glutamate 5-semialdehyde <=> H+ + H2O + (S)-1-pyrroline-5-carboxylate (SPONTPRO-RXN; spontaneous)
4. (S)-1-pyrroline-5-carboxylate + NAD(P)H + 2 H+ => L-proline + NAD(P)+ (EC 1.5.1.2; PYRROLINECARBREDUCT-RXN)
   enzyme: pyrroline-5-carboxylate reductase, encoded by CAJAN_30160.1, CAJAN_48680.1

Genes (6): CAJAN_20389.1, CAJAN_42965.1, CAJAN_12430.1, CAJAN_36043.1, CAJAN_30160.1, CAJAN_48680.1

Identifier: PROSYN-PWY
Pathway class: L-proline Biosynthesis
Linked pathways: L-glutamate -> L-glutamate Biosynthesis
Evidence in the reference record: experimental
